Organism: Candidatus Cardinium hertigii. Proteins placed by automatic annotation (unreviewed entries).

Member: phosphatidylglycerol--prolipoprotein diacylglyceryl transferase (EC 2.5.1.145). Genes: lgt (DK880_00519, A0A2Z3L8X5), lgt (EDM02_00735, A0A3N2QD33)
  L-cysteinyl-[prolipoprotein] + a 1,2-diacyl-sn-glycero-3-phospho-(1'-sn-glycerol) = an S-1,2-diacyl-sn-glyceryl-L-cysteinyl-[prolipoprotein] + sn-glycerol 1-phosphate + H(+) [RHEA:56712]

Pathway: lipoprotein biosynthesis (diacylglyceryl transfer) (protein modification) in Candidatus Cardinium hertigii.
